5-methoxycarbonylmethyl-2-thiouridine-tRNA biosynthesis in Trichophyton interdigitale MR816

Class: tRNA modification. Proteins placed by automatic annotation (unreviewed entries).

Member: molybdopterin-synthase adenylyltransferase (EC 2.7.7.80); molybdopterin synthase sulfurtransferase (EC 2.8.1.11). Genes: uba4 (H109_01357, A0A059JGG5)
  [molybdopterin-synthase sulfur-carrier protein]-C-terminal Gly-Gly + ATP + H(+) = [molybdopterin-synthase sulfur-carrier protein]-C-terminal Gly-Gly-AMP + diphosphate [RHEA:43616]
  [molybdopterin-synthase sulfur-carrier protein]-C-terminal Gly-Gly-AMP + S-sulfanyl-L-cysteinyl-[cysteine desulfurase] + AH2 = [molybdopterin-synthase sulfur-carrier protein]-C-terminal-Gly-aminoethanethioate + L-cysteinyl-[cysteine desulfurase] + A + AMP + 2 H(+) [RHEA:48612]
Member: tRNA carboxymethyluridine synthase (EC 2.3.1.311). Genes: H109_03060 (A0A059JB91)
  uridine(34) in tRNA + acetyl-CoA + S-adenosyl-L-methionine + H2O = 5-(carboxymethyl)uridine(34) in tRNA + 5'-deoxyadenosine + L-methionine + CoA + 2 H(+) [RHEA:61020]
Other members. Genes: URM1 (H109_07595, A0A059IYB3), H109_07594 (A0A059IYV8), H109_06859 (A0A059J044), H109_06769 (A0A059J0J9), H109_06172 (A0A059J334), NCS6 (H109_02511, A0A059JDZ7), NCS2 (H109_02434, A0A059JE54), H109_00804 (A0A059JIW2)
